L-kynurenine degradation in Nocardioides antri

Class: Amino-acid degradation. Proteins placed by automatic annotation (unreviewed entries).

Sub-pathway: L-alanine and anthranilate from L-kynurenine
Step 1 of 1: kynureninase (EC 3.7.1.3). Genes: F0U47_08825 (A0A5B1M3R1)
  3-hydroxy-L-kynurenine + H2O = 3-hydroxyanthranilate + L-alanine + H(+) [RHEA:25143]
  L-kynurenine + H2O = anthranilate + L-alanine + H(+) [RHEA:16813]
